Lipoprotein biosynthesis (diacylglyceryl transfer) in Paenibacillus baekrokdamisoli

Class: Protein modification. Proteins placed by automatic annotation (unreviewed entries).

Member: phosphatidylglycerol--prolipoprotein diacylglyceryl transferase (EC 2.5.1.145). Genes: lgt (Back11_44940, A0A3G9JJG4)
  L-cysteinyl-[prolipoprotein] + a 1,2-diacyl-sn-glycero-3-phospho-(1'-sn-glycerol) = an S-1,2-diacyl-sn-glyceryl-L-cysteinyl-[prolipoprotein] + sn-glycerol 1-phosphate + H(+) [RHEA:56712]
